Carbohydrate-active enzymes of one genome, by CAZy family (locus or protein name [GenBank protein]).
Glycoside Hydrolases (GH) in 80 proteins; GlycosylTransferases (GT) in 80 proteins; Polysaccharide Lyases (PL) in 1 proteins; Carbohydrate Esterases (CE) in 5 proteins; Carbohydrate-Binding Modules (CBM) in 13 proteins

GH2 (7): RGQ01_01750 (GalB) [WMX38474.1]; RGQ01_10100 (fragment) [WMX37372.1]; RGQ01_10095 (fragment) [WMX37371.1]; RGQ01_10110 (fragment) [WMX37374.1]; RGQ01_10105 [WMX37373.1]; RGQ01_03235 [WMX38765.1]; RGQ01_05385 [WMX39178.1]
GH2+CBM32 (1): RGQ01_10115 (fragment) [WMX37375.1]
GH3 (1): RGQ01_13465 (NagZ) [WMX38002.1]
GH13 (2): RGQ01_09965 [WMX37346.1]; RGQ01_12750 [WMX37863.1]
GH16 (3): RGQ01_13460 [WMX38001.1]; RGQ01_04685 [WMX39043.1]; RGQ01_05715 [WMX39236.1]
GH18 (2): RGQ01_11930 [WMX37711.1]; RGQ01_13760 [WMX38059.1]
GH20 (13): RGQ01_13625 [WMX38033.1]; RGQ01_10125 [WMX37377.1]; RGQ01_13695 [WMX38047.1]; RGQ01_11300 [WMX37592.1]; RGQ01_12730 [WMX37860.1]; RGQ01_11295 (fragment) [WMX37591.1]; RGQ01_05670 [WMX39227.1]; RGQ01_04095 [WMX38928.1]; RGQ01_04640 [WMX39034.1]; RGQ01_02400 [WMX38603.1]; RGQ01_02155 [WMX38554.1]; RGQ01_12060 (fragment) [WMX37734.1]; RGQ01_06580 [WMX39402.1]
GH27 (3): RGQ01_05440 (fragment) [WMX39187.1]; RGQ01_07275 [WMX36835.1]; RGQ01_05435 (fragment) [WMX39186.1]
GH29 (3): RGQ01_01045 [WMX38346.1]; RGQ01_00055 [WMX38164.1]; RGQ01_02370 (fragment) [WMX38597.1]
GH29+CBM32 (1): RGQ01_05560 [WMX39205.1]
GH29+CBM32+CBM32 (1): RGQ01_02375 (fragment) [WMX38598.1]
GH29+CBMnc+CBMnc (1): RGQ01_10540 [WMX37454.1]
GH31 (1): RGQ01_12365 [WMX37794.1]
GH31+CBM32 (1): RGQ01_06410 [WMX39369.1]
GH33 (4): RGQ01_12595 (fragment) [WMX37835.1]; RGQ01_03690 [WMX38850.1]; RGQ01_05400 [WMX39181.1]; RGQ01_12590 (fragment) [WMX37834.1]
GH35 (1): RGQ01_05015 [WMX39108.1]
GH35+CBM32 (1): RGQ01_10270 [WMX37404.1]
GH36 (4): RGQ01_07800 [WMX36928.1]; RGQ01_05615 [WMX39216.1]; RGQ01_03080 [WMX38734.1]; RGQ01_11995 [WMX37722.1]
GH43 (3): RGQ01_04460 [WMX39001.1]; RGQ01_04465 (fragment) [WMX39002.1]; RGQ01_04470 (fragment) [WMX39003.1]
GH57 (1): RGQ01_12375 [WMX37796.1]
GH63 (1): RGQ01_04635 [WMX39033.1]
GH77 (2): RGQ01_09870 (fragment) [WMX37328.1]; RGQ01_09865 (fragment) [WMX37327.1]
GH84 (3): RGQ01_02470 (fragment) [WMX38617.1]; RGQ01_00335 [WMX38211.1]; RGQ01_02475 (fragment) [WMX38618.1]
GH89 (3): RGQ01_00380 (fragment) [WMX38220.1]; RGQ01_01555 (fragment) [WMX38443.1]; RGQ01_00385 (fragment) [WMX38221.1]
GH95 (4): RGQ01_07955 [WMX36957.1]; RGQ01_07070 [WMX36795.1]; RGQ01_00095 (fragment) [WMX38170.1]; RGQ01_00100 (fragment) [WMX38171.1]
GH97 (1): RGQ01_08460 [WMX37054.1]
GH105 (1): RGQ01_05640 [WMX39221.1]
GH108 (2): RGQ01_11415 (fragment) [WMX37615.1]; RGQ01_00960 (fragment) [WMX38330.1]
GH109 (2): RGQ01_00085 [WMX38168.1]; RGQ01_05990 [WMX39288.1]
GH110 (1): RGQ01_08915 [WMX37142.1]
GH177 (1): RGQ01_07460 [WMX36871.1]
GH181 (1): RGQ01_09390 [WMX37235.1]
GHnc (1): RGQ01_08745 [WMX37109.1]
GT2 (24): RGQ01_10885 [WMX37517.1]; RGQ01_10470 [WMX37441.1]; RGQ01_06110 [WMX39311.1]; RGQ01_13360 (fragment) [WMX37982.1]; RGQ01_02895 [WMX38697.1]; RGQ01_06125 [WMX39314.1]; RGQ01_06115 [WMX39312.1]; RGQ01_08790 [WMX37118.1]; RGQ01_13365 [WMX37983.1]; RGQ01_08735 [WMX37107.1]; RGQ01_13295 [WMX37969.1]; RGQ01_04870 [WMX39080.1]; RGQ01_04130 [WMX38935.1]; RGQ01_08680 [WMX37096.1]; RGQ01_09625 [WMX37280.1]; RGQ01_04125 [WMX38934.1]; RGQ01_04850 [WMX39076.1]; RGQ01_08770 [WMX37114.1]; RGQ01_06120 [WMX39313.1]; RGQ01_13375 [WMX37985.1]; RGQ01_04115 [WMX38932.1]; RGQ01_09630 [WMX37281.1]; RGQ01_08780 [WMX37116.1]; RGQ01_02945 [WMX38707.1]
GT4 (26): RGQ01_13305 [WMX37971.1]; RGQ01_10455 [WMX37438.1]; RGQ01_08775 [WMX37115.1]; RGQ01_08380 [WMX37041.1]; RGQ01_13300 [WMX37970.1]; RGQ01_04880 [WMX39082.1]; RGQ01_13345 [WMX37979.1]; RGQ01_02640 [WMX38649.1]; RGQ01_13340 [WMX37978.1]; RGQ01_08785 [WMX37117.1]; RGQ01_13335 [WMX37977.1]; RGQ01_10480 [WMX37443.1]; RGQ01_06820 [WMX39448.1]; RGQ01_04155 [WMX38940.1]; RGQ01_08760 (fragment) [WMX37112.1]; RGQ01_08730 [WMX37106.1]; RGQ01_08690 [WMX37098.1]; RGQ01_12370 [WMX37795.1]; RGQ01_08755 [WMX37111.1]; RGQ01_08725 [WMX37105.1]; RGQ01_10490 (fragment) [WMX37445.1]; RGQ01_13315 [WMX37973.1]; RGQ01_10500 (fragment) [WMX37446.1]; RGQ01_10495 (fragment) [WMX39545.1]; RGQ01_08765 (fragment) [WMX37113.1]; RGQ01_13310 [WMX37972.1]
GT6 (1): RGQ01_14115 [WMX38129.1]
GT8 (4): RGQ01_04845 [WMX39075.1]; RGQ01_06105 [WMX39310.1]; RGQ01_04135 [WMX38936.1]; RGQ01_06100 [WMX39309.1]
GT9 (2): RGQ01_04860 (fragment) [WMX39078.1]; RGQ01_04855 (fragment) [WMX39077.1]
GT10 (4): RGQ01_14090 (fragment) [WMX38124.1]; RGQ01_00320 (fragment) [WMX38208.1]; RGQ01_14110 [WMX38128.1]; RGQ01_04885 [WMX39083.1]
GT19 (1): RGQ01_11040 (LpxB) (fragment) [WMX37545.1]
GT26 (2): RGQ01_05735 [WMX39240.1]; RGQ01_10505 (fragment) [WMX37447.1]
GT28 (2): RGQ01_04255 (MurG) [WMX38960.1]; RGQ01_06295 (fragment) [WMX39347.1]
GT30 (1): RGQ01_02820 [WMX38683.1]
GT31+GT11 (1): RGQ01_14120 [WMX38130.1]
GT35 (1): RGQ01_07665 (GlgP) [WMX36904.1]
GT51 (4): RGQ01_13545 [WMX38018.1]; RGQ01_05950 [WMX39282.1]; RGQ01_08000 [WMX36966.1]; RGQ01_01440 [WMX38422.1]
GT119 (1): RGQ01_04250 [WMX38959.1]
GTnc (5): RGQ01_04150 [WMX38939.1]; RGQ01_14125 [WMX38131.1]; RGQ01_04725 [WMX39051.1]; RGQ01_06815 [WMX39447.1]; RGQ01_04895 [WMX39085.1]
PL38 (1): RGQ01_05095 [WMX39122.1]
CE4 (1): RGQ01_09120 [WMX37182.1]
CE9 (1): RGQ01_06140 (NagA) [WMX39317.1]
CE11 (1): RGQ01_12100 [WMX37742.1]
CE20 (2): RGQ01_02710 (fragment) [WMX38662.1]; RGQ01_02715 (fragment) [WMX38663.1]
CBM32+GH123 (1): RGQ01_05230 [WMX39147.1]
CBM47 (1): RGQ01_07895 [WMX36945.1]
CBM48+GH13 (1): RGQ01_10810 [WMX37503.1]
CBM50 (1): RGQ01_05370 [WMX39175.1]
CBM50+CBM50 (1): RGQ01_04245 [WMX38958.1]
CBM51+GH110 (1): RGQ01_02845 [WMX38688.1]
CBMnc (1): RGQ01_08610 [WMX37082.1]

Name of this entry: Akkermansia sp. EB-AMDK43.